Glyoxylate and dicarboxylate metabolism - Kolteria novifilia
KEGG pathway knv00630
Organism: Kolteria novifilia (Prokaryotes > Bacteria > Planctomycetota > Kolteria)
Derived from the reference map by orthology, which does not show that the pathway is active here.
Only part of this genome's gene assignments is listed here.
Class: Metabolism > Carbohydrate metabolism

## Glyoxylate cycle (module M00012, partly present)
(1) Acetyl-CoA + Oxaloacetate <=> Citrate. Citrate + CoA <=> Acetyl-CoA + H2O + Oxaloacetate (R00351, EC 2.3.3.1, 2.3.3.5). Catalysed by citrate synthase: gltA2 (Pan216_51120); 2-methylcitrate synthase: prpC (Pan216_35610).
(2) Citrate <=> cis-Aconitate. Citrate <=> cis-Aconitate + H2O (R01325, EC 4.2.1.3). Catalysed by aconitate hydratase A / 2-methylisocitrate dehydratase: acn (Pan216_13520).
(3) cis-Aconitate <=> Isocitrate. Isocitrate <=> cis-Aconitate + H2O (R01900, EC 4.2.1.3). Catalysed by aconitate hydratase A / 2-methylisocitrate dehydratase: acn.
(4) Isocitrate => Glyoxylate. Reaction R00479.
(5) Acetyl-CoA + Glyoxylate => (S)-Malate. Reaction R00472 or R00473 then R10612.
(6) (S)-Malate <=> Oxaloacetate. (S)-Malate + NAD+ <=> Oxaloacetate + NADH + H+ (R00342, EC 1.1.1.37). Catalysed by malate dehydrogenase: mdh_2 (Pan216_57420).

## Further reactions
  2-Phosphoglycolate => Glycolate. 2-Phosphoglycolate + H2O <=> Glycolate + Orthophosphate (R01334, EC 3.1.3.18). Catalysed by phosphoglycolate phosphatase: ppaX (Pan216_56560).
  Glycolate + Oxygen <=> Glyoxylate + Hydrogen peroxide (R00475, EC 1.1.3.15). Catalysed by glycolate dehydrogenase FAD-binding subunit: Pan216_09200; glycolate dehydrogenase iron-sulfur subunit: lutA (Pan216_09190).
  Hydrogen peroxide => Oxygen. 2 Hydrogen peroxide <=> Oxygen + 2 H2O (R00009, EC 1.11.1.6). Catalysed by catalase: cat (Pan216_05220).
  Glyoxylate + L-Glutamate => 2-Oxoglutarate + Glycine. Glycine + 2-Oxoglutarate <=> Glyoxylate + L-Glutamate (R00372, EC 2.6.1.44, 2.6.1.-). Catalysed by alanine-glyoxylate transaminase / serine-glyoxylate transaminase / serine-pyruvate transaminase: pucG (Pan216_54750); 2-aminoadipate transaminase: lysN (Pan216_38200).
  Glyoxylate => Glycine. L-Alanine + Glyoxylate <=> Pyruvate + Glycine (R00369, EC 2.6.1.44, 2.6.1.-). Catalysed by alanine-glyoxylate transaminase / serine-glyoxylate transaminase / serine-pyruvate transaminase: pucG; 2-aminoadipate transaminase: lysN.
  Glycine => L-Serine. 5,10-Methylenetetrahydrofolate + Glycine + H2O <=> Tetrahydrofolate + L-Serine (R00945, EC 2.1.2.1). Catalysed by glycine hydroxymethyltransferase: glyA (Pan216_57570).
  L-Serine + Glyoxylate <=> Hydroxypyruvate + Glycine (R00588, EC 2.6.1.45). Catalysed by alanine-glyoxylate transaminase / serine-glyoxylate transaminase / serine-pyruvate transaminase: pucG.
  Glycine => Ammonia. Glycine + Tetrahydrofolate + NAD+ <=> 5,10-Methylenetetrahydrofolate + Ammonia + CO2 + NADH + H+ (R01221, EC 1.4.1.27). Catalysed by glycine cleavage system P protein (glycine dehydrogenase) subunit 1: gcvPA (Pan216_36860); glycine cleavage system T protein (aminomethyltransferase): gcvT_1 (Pan216_17410); glycine cleavage system H protein: gcvH_1 (Pan216_17420), gcvH_2 (Pan216_19030).
  Glycolate => Glyoxylate. Glycolate + Acceptor <=> Glyoxylate + Reduced acceptor (R00476, EC 1.1.99.14). Catalysed by glycolate dehydrogenase FAD-binding subunit: Pan216_09200; glycolate dehydrogenase iron-sulfur subunit: lutA.
  L-Glutamate => L-Glutamine. ATP + L-Glutamate + Ammonia <=> ADP + Orthophosphate + L-Glutamine (R00253, EC 6.3.1.2). Catalysed by glutamine synthetase: glnA_1 (Pan216_06730), glnA_2 (Pan216_14030).
  L-Glutamine + 2-Oxoglutarate => L-Glutamate. 2 L-Glutamate + 2 Oxidized ferredoxin <=> L-Glutamine + 2-Oxoglutarate + 2 Reduced ferredoxin + 2 H+ (R00021, EC 1.4.7.1). Catalysed by glutamate synthase (ferredoxin): gltS (Pan216_31280).
  Hydroxypyruvate <=> 2-Hydroxy-3-oxopropanoate (R01394, EC 5.3.1.22). Catalysed by hydroxypyruvate isomerase: hyi_1 (Pan216_43760), hyi_2 (Pan216_52550).
  D-Glycerate => 2-Phospho-D-glycerate. D-Glycerate + ATP <=> 2-Phospho-D-glycerate + ADP (R08572, EC 2.7.1.165). Catalysed by glycerate 2-kinase: garK (Pan216_57200).
  Acetate => Acetyl-CoA. ATP + Acetate + CoA <=> AMP + Diphosphate + Acetyl-CoA (R00235, EC 6.2.1.1). Catalysed by acetyl-CoA synthetase: acsA (Pan216_07140).
  4-Hydroxy-2-oxoglutarate <=> Pyruvate + Glyoxylate (R00470, EC 4.1.3.42). Catalysed by 2-dehydro-3-deoxyphosphogluconate aldolase / (4S)-4-hydroxy-2-oxoglutarate aldolase: kdgA (Pan216_26440).
  N-Formylderivatives => Formate. 10-Formyltetrahydrofolate + H2O <=> Formate + Tetrahydrofolate (R00944, EC 3.5.1.10). Catalysed by formyltetrahydrofolate deformylase: purU (Pan216_32290).
  N-Formylderivatives => Formate. L-Formylkynurenine + H2O <=> Formate + L-Kynurenine (R01959, EC 3.5.1.9). Catalysed by arylformamidase: kynB (Pan216_40200).
